L-methionine biosynthesis via de novo pathway in Chryseobacterium aquaticum

Class: Amino-acid biosynthesis. Proteins placed by automatic annotation (unreviewed entries).

Sub-pathway: L-homocysteine from O-succinyl-L-homoserine
Step 1 of 1. Genes: metZ (AR438_16605, A0A0Q3HNJ5)
  O-succinyl-L-homoserine + hydrogen sulfide = L-homocysteine + succinate [RHEA:27826]

Sub-pathway: L-homoserine from L-aspartate
Step 1 of 3: aspartate kinase (EC 2.7.2.4). Genes: AR438_16185 (A0A0Q3HQ12)
  L-aspartate + ATP = 4-phospho-L-aspartate + ADP [RHEA:23776]
Step 2 of 3: aspartate-semialdehyde dehydrogenase (EC 1.2.1.11). Genes: asd (AR438_03375, A0A0Q3KS83)
  L-aspartate 4-semialdehyde + phosphate + NADP(+) = 4-phospho-L-aspartate + NADPH + H(+) [RHEA:24284]
Step 3 of 3: homoserine dehydrogenase (EC 1.1.1.3). Genes: AR438_16600 (A0A0Q3KJ86)
  L-homoserine + NAD(+) = L-aspartate 4-semialdehyde + NADH + H(+) [RHEA:15757]
  L-homoserine + NADP(+) = L-aspartate 4-semialdehyde + NADPH + H(+) [RHEA:15761]

Sub-pathway: L-methionine from L-homocysteine (MetH route)
Step 1 of 1: methionine synthase (EC 2.1.1.13). Genes: AR438_16620 (A0A0Q3P2J5)
  (6S)-5-methyl-5,6,7,8-tetrahydrofolate + L-homocysteine = (6S)-5,6,7,8-tetrahydrofolate + L-methionine [RHEA:11172]
